Prephenate biosynthesis in Peronospora effusa

Class: Metabolic intermediate biosynthesis. Proteins placed by automatic annotation (unreviewed entries).

Other members. Genes: DD238_004205 (A0A3M6VIV3)
